Organism: Streptomyces violaceus subsp. violarus. Proteins placed by automatic annotation (unreviewed entries).

Other members. Genes: FHS41_003803 (A0A7W4ZRE7), FHS41_002071 (A0A7W5F0J0)

Pathway: mycobactin biosynthesis (siderophore biosynthesis) in Streptomyces violaceus subsp. violarus.
